One subsystem of pAo_NRRL_5589 (panAsp-GEM), a genome-scale metabolic model of Aspergillus oryzae: 9 reactions and 22 genes.

1. Gamma-Glutamylcysteine synthetase, EC 6.3.2.2
   ATP + L-cysteine + L-glutamate => ADP + gamma-L-glutamyl-L-cysteine + phosphate  (cytoplasm)
   Genes: cluster_4138

2. Glutathione synthetase, EC 6.3.2.3
   ATP + gamma-L-glutamyl-L-cysteine + glycine => ADP + phosphate + glutathione  (cytoplasm)
   Genes: cluster_7335 or cluster_7860

3. Gamma-glutamyltranspeptidase, EC 2.3.2.2
   L-alanine + glutathione => L-gamma-glutamyl-L-alanine + L-cysteinylglycine  (cytoplasm)
   Genes: cluster_1181 or cluster_222 or cluster_5584

4. Gamma-glutamylcyclotransferase, EC 2.3.2.4
   L-gamma-glutamyl-L-alanine => 5-oxo-L-proline + L-alanine  (cytoplasm)

5. 5-oxo-L-prolinase, EC 3.5.2.9
   5-oxo-L-proline + ATP + 2 H2O => ADP + L-glutamate + phosphate  (cytoplasm)
   Genes: cluster_104 or cluster_348 or cluster_652

6. Cysteinylglycinase aminopeptidase, EC 3.4.11.2
   L-cysteinylglycine + H2O => L-cysteine + glycine  (cytoplasm)

7. Glutathione peroxidase, EC 1.11.1.9
   hydrogen peroxide + 2 glutathione => 2 H2O + oxidized glutathione  (cytoplasm)
   Genes: cluster_14357

8. Glutathione reductase, EC 1.6.4.2, 1.8.1.7
   NADPH + oxidized glutathione => 2 glutathione + NADP(+)  (cytoplasm)
   Genes: cluster_485

9. Glutathione S-transferase, EC 2.5.1.18
   glutathione + RX => HX + oxidized glutathione  (cytoplasm)
   Genes: cluster_11100 or cluster_13436 or cluster_14685 or cluster_14818 or cluster_15023 or cluster_15411 or cluster_15612 or cluster_2889 or cluster_4084 or cluster_4595 or cluster_8066

Subsystem: Glutathione biosynthesis